Glycerophospholipid metabolism in Halanaerobium kushneri

Class: Membrane lipid metabolism. Proteins placed by automatic annotation (unreviewed entries).

Member: glycerol-3-phosphate dehydrogenase [NAD(P)(+)] (EC 1.1.1.94); glycerol-3-phosphate dehydrogenase (NAD(+)) (EC 1.1.1.8). Genes: gpsA (SAMN05421834_1315, A0A1N7BFZ7)
  sn-glycerol 3-phosphate + NAD(+) = dihydroxyacetone phosphate + NADH + H(+) [RHEA:11092]
  sn-glycerol 3-phosphate + NADP(+) = dihydroxyacetone phosphate + NADPH + H(+) [RHEA:11096]
